EMBL GEMs Algoriphagus aquimarinus DSM 23399: Oxidative Phosphorylation
Organism: Algoriphagus aquimarinus DSM 23399
13 reactions and 16 genes.
The model file names no subsystems; reactions are grouped by the subsystem or pathway that their identifiers have in BiGG, VMH, KEGG or MetaCyc, so a group may be only a fragment of its pathway.

1. Calcium transport via ABC system (CA2abc), EC 3.6.3.8
   ATP [cytosol] + H2O [cytosol] + Calcium [extracellular space] -> ADP [cytosol] + Calcium [cytosol] + H+ [cytosol] + Phosphate [cytosol]
   Genes: WP_092897825.1

2. Formate Dehydrogenase (menaquinone-8: 2 protons) (FDH3), EC 1.2.2.1
   Formate [cytosol] + 3 H+ [cytosol] + Menaquinone 8 [cytosol] -> CO2 [cytosol] + Menaquinol 8 [cytosol] + 2 H+ [extracellular space]

3. Glucose dehydrogenase (ubiquinone-8 as acceptor) (GLCDe)
   Ubiquinone-8 [cytosol] + D-Glucose [extracellular space] + H2O [extracellular space] -> Ubiquinol-8 [cytosol] + D-Gluconate [extracellular space] + H+ [extracellular space]
   Genes: WP_092899289.1

4. Glucose dehydrogenase (ubiquinone-8 as acceptor) (periplasm) (GLCDpp)
   Ubiquinone-8 [cytosol] + D-Glucose [periplasm] + H2O [periplasm] -> Ubiquinol-8 [cytosol] + D-Gluconate [periplasm] + H+ [periplasm]
   Genes: WP_092897349.1 or WP_092898913.1 or WP_092899289.1

5. NADPH Quinone Reductase (Ubiquinone-8) (NADPHQR2)
   H+ + NADPH + Ubiquinone-8 -> NADP+ + Ubiquinol-8  (cytosol)
   Genes: WP_092894410.1 or WP_092898274.1

6. NADPH Quinone Reductase (Menaquinone-8) (NADPHQR3)
   H+ + Menaquinone 8 + NADPH -> Menaquinol 8 + NADP+  (cytosol)
   Genes: WP_092898274.1

7. NADPH Quinone Reductase (2-Demethylmenaquinone-8) (NADPHQR4)
   2-Demethylmenaquinone 8 + H+ + NADPH -> 2-Demethylmenaquinol 8 + NADP+  (cytosol)
   Genes: WP_092898274.1

8. NAD transhydrogenase (NADTRHD), EC 1.6.1.3
   NAD+ + NADPH -> NADH + NADP+  (cytosol)
   Genes: WP_092896149.1 and WP_092896153.1

9. Nitrite Reductase (NADH) (NTRIR2x), EC 1.7.1.4
   5 H+ + 3 NADH + Nitrite -> 2 H2O + 3 NAD+ + Ammonium  (cytosol)
   Genes: WP_092901874.1 and WP_092901877.1

10. QRr
   H+ + NADPH + Ubiquinone -> NADP+ + Ubiquinol  (cytosol)
   Genes: WP_092894410.1

11. NAD(P) transhydrogenase (THD2), EC 1.6.1.1
   NADH [cytosol] + NADP+ [cytosol] + 2 H+ [extracellular space] -> 2 H+ [cytosol] + NAD+ [cytosol] + NADPH [cytosol]
   Genes: WP_092896149.1 and WP_092896153.1

12. NAD(P) transhydrogenase (periplasm) (THD2pp), EC 1.6.1.1
   NADH [cytosol] + NADP+ [cytosol] + 2 H+ [periplasm] -> 2 H+ [cytosol] + NAD+ [cytosol] + NADPH [cytosol]
   Genes: WP_092896149.1 and WP_092896153.1

13. Thioredoxin reductase (NADPH) (TRDR), EC 1.8.1.9
   H+ + NADPH + Oxidized thioredoxin -> NADP+ + Reduced thioredoxin  (cytosol)
   Genes: WP_092894809.1 or WP_092895511.1 or WP_092896613.1 or WP_092900308.1 or WP_092901422.1 or (WP_092895511.1 and WP_092898939.1) or (WP_092895511.1 and WP_092901422.1)

Genes: WP_092897825.1, WP_092899289.1, WP_092897349.1, WP_092898913.1, WP_092894410.1, WP_092898274.1, WP_092896149.1, WP_092896153.1, WP_092901874.1, WP_092901877.1, WP_092894809.1, WP_092895511.1, WP_092896613.1, WP_092900308.1, WP_092901422.1, WP_092898939.1